Clusters of the STRING functional association network
Organism: Parabacteroides merdae

Mixed, incl. ABC transporter, BtuC-like, and Natural resistance-associated macrophage protein: mntH, znuB, adcA, znuC, CUP44987.1
SusD family, and TonB dependent receptor: CUO35983.1, CUO36026.1, CUO42644.1, CUO42670.1, CUO49003.1, CUO49041.1, CUO52064.1, CUO52104.1, CUO68280.1, CUO68319.1, CUO80731.1, CUO80763.1, CUO81938.1, fepA_1, CUO88282.1, CUO88317.1, CUO88592.1, CUO88626.1, CUO93581.1, CUO93615.1, CUO98127.1, CUO98157.1, CUO98356.1, CUO98388.1, CUP12665.1, CUP19078.1, fepA_3, CUP19154.1, CUP19185.1, CUP20474.1, CUP20509.1, CUP20578.1, fepA_4, CUP28571.1, CUP28604.1, CUP28643.1, CUP29471.1, fepA_6, CUP34925.1, CUP34962.1, CUP35927.1, CUP35975.1, CUP43058.1, CUP43096.1, CUP51280.1, CUP51319.1, CUP55214.1, CUP55257.1, CUP76360.1, CUP76390.1
Starch-binding associating with outer membrane, and TonB dependent receptor: CUO35983.1, CUO36026.1, CUO42644.1, CUO42670.1, CUO49003.1, CUO49041.1, CUO52064.1, CUO52104.1, CUO68280.1, CUO68319.1, CUO80731.1, CUO80763.1, CUO81938.1, fepA_1, CUO88282.1, CUO88317.1, CUO88592.1, CUO88626.1, CUO98127.1, CUO98157.1, CUO98356.1, CUO98388.1, CUP19154.1, CUP19185.1, CUP28571.1, CUP28604.1, CUP28643.1, CUP29471.1, fepA_6, CUP34925.1, CUP34962.1, CUP35927.1, CUP35975.1, CUP51280.1, CUP51319.1, CUP55214.1, CUP55257.1, CUP76360.1, CUP76390.1
Starch-binding associating with outer membrane, and TonB-dependent receptor-like, beta-barrel: CUO35983.1, CUO36026.1, CUO49003.1, CUO49041.1, CUO52064.1, CUO52104.1, CUO68280.1, CUO68319.1, CUO80731.1, CUO80763.1, CUO81938.1, fepA_1, CUO88282.1, CUO88317.1, CUO88592.1, CUO88626.1, CUO98127.1, CUO98157.1, CUO98356.1, CUO98388.1, CUP19154.1, CUP19185.1, CUP28571.1, CUP28604.1, CUP28643.1, CUP29471.1, fepA_6, CUP35927.1, CUP35975.1, CUP51280.1, CUP51319.1, CUP55214.1, CUP55257.1
Mixed, incl. TonB-dependent receptor-like, beta-barrel, and SusD-like, N-terminal: CUO35983.1, CUO36026.1, CUO49003.1, CUO49041.1, CUO52064.1, CUO52104.1, CUO81938.1, fepA_1, CUO88282.1, CUO88317.1, CUO88592.1, CUO88626.1, CUO98127.1, CUO98157.1, CUO98356.1, CUO98388.1, CUP19154.1, CUP19185.1, CUP51280.1, CUP51319.1
SusD-like, N-terminal, and TonB-dependent receptor-like, beta-barrel: CUO35983.1, CUO36026.1, CUO98356.1, CUO98388.1, CUP19154.1, CUP19185.1
SusD-like, N-terminal, and Transmembrane beta strand: CUO49003.1, CUO49041.1, CUO52064.1, CUO52104.1, CUP51280.1, CUP51319.1
Mixed, incl. SusD-like, N-terminal, and Susd and RagB outer membrane lipoprotein: CUO68280.1, CUO68319.1, CUP28571.1, CUP28604.1, CUP28643.1, CUP29471.1, fepA_6, CUP35927.1, CUP35975.1, CUP55214.1, CUP55257.1
Mixed, incl. Susd and RagB outer membrane lipoprotein , and Extracellular space: CUP28571.1, CUP28604.1, CUP28643.1, CUP29471.1, fepA_6
Glucuronate metabolic process, and Alditol catabolic process: uxaC, uxaB, garD, uxuA, CUP30659.1
Starch-binding associating with outer membrane, and TonB-dependent receptor-like, beta-barrel: CUO42644.1, CUO42670.1, CUP34925.1, CUP34962.1, CUP76360.1, CUP76390.1
Vitamin transport, and SusD-like, N-terminal: CUP19078.1, fepA_3, CUP20474.1, CUP20509.1, CUP20578.1, fepA_4
Mixed, incl. Extracellular space, and Parallel beta-helix repeats: CUP01098.1, CUP01127.1, CUP15923.1, CUP15956.1, CUP45984.1, CUP46027.1, CUP49225.1, CUP49253.1, CUP49295.1, CUP49326.1, CUP49365.1
Mixed, incl. Extracellular space, and Valine, leucine and isoleucine degradation: CUP01098.1, CUP01127.1, CUP15923.1, CUP15956.1, CUP45984.1, CUP46027.1
Parallel beta-helix repeats, and Starch-binding associating with outer membrane: CUP49225.1, CUP49253.1, CUP49295.1, CUP49326.1, CUP49365.1
Mixed, incl. DUF3823, N-terminal, and TonB-dependent receptor-like, beta-barrel: fepA_2, CUO85759.1, CUO85788.1, CUP34580.1, CUP34614.1, CUP70068.1, CUP70098.1
Mixed, incl. Starch-binding associating with outer membrane, and Outer membrane protein beta-barrel family: CUO52212.1, CUO52244.1, CUO85488.1, CUO85522.1, CUO99208.1, CUO99245.1, nedA_3, CUP06583.1, CUP36276.1, CUP36311.1, CUP55739.1, CUP55768.1
Mixed, incl. Starch-binding associating with outer membrane, and Proton-transporting V-type ATPase, V1 domain: CUO52212.1, CUO52244.1, CUO85488.1, CUO85522.1, CUP36276.1, CUP36311.1
Extracellular space, and Starch-binding associating with outer membrane: CUO42532.1, CUO87682.1, CUO87721.1, CUP30459.1, CUP30481.1, CUP70210.1, CUP70245.1, fepA_7, CUP84579.1, CUP84608.1
Extracellular space, and Carboxypeptidase regulatory-like domain: CUO42532.1, CUO87682.1, CUO87721.1, CUP30459.1, CUP30481.1
FAD dependent oxidoreductase, and Electron transfer flavoprotein domain: CUO42715.1, etfB, etfA, CUP22708.1, CUP45856.1, CUP45899.1, CUP45933.1
Mixed, incl. Xylan catabolic process, and Glycosyl Hydrolase Family 88: CUO87312.1, yteR_1, CUO87431.1, CUO87468.1, CUO87504.1
Beta-L-arabinofuranosidase, GH127, and Amylo-alpha-1,6-glucosidase: fepA_5, CUP22151.1, CUP22191.1, CUP22221.1, CUP22254.1
Mixed, incl. iduronate-2-sulfatase activity, and Glycosyl hydrolase family 65, N-terminal domain: fecI_2, CUO86960.1, CUO86996.1, CUO87030.1, CUO87063.1, CUO87099.1
Mixed, incl. Endonuclease/exonuclease/phosphatase, and Protein serine/threonine kinase activity: CUP45333.1, CUP45373.1, CUP45410.1, CUP45453.1, CUP45507.1
Mixed, incl. Secretin and TonB N terminus short domain, and Beta-fructofuranosidase activity: sacA, CUO87955.1, CUO87993.1, CUO88037.1, CUO88075.1, cpdA, CUO88152.1
Calcineurin-like phosphoesterase domain, ApaH type, and Secretin/TonB, short N-terminal domain: CUO82613.1, CUO82646.1, CUO82680.1, CUP28537.1, CUP60935.1
Calcineurin-like phosphoesterase domain, ApaH type, and Beta-galactosidase jelly roll domain: CUP00531.1, CUP00570.1, CUP00601.1, csxA_3, CUP00681.1
Sigma factor antagonist activity, and Sigma-70 region 2: rpoE_1, CUO42605.1, CUO68181.1, sigV_1, CUO68244.1, CUO77304.1, CUO77342.1, CUO80795.1, CUO80858.1, CUO82006.1, fecI_1, CUO82718.1, CUO82754.1, CUO84325.1, CUO87546.1, CUO87754.1, CUO87782.1, CUO88351.1, CUO88424.1, CUO88661.1, CUO88727.1, CUO93547.1, CUO93646.1, rpoE_4, CUO98194.1, CUO98226.1, CUO98328.1, CUP00832.1, CUP00863.1, CUP21867.1, CUP22029.1, fecI_4, CUP22086.1, CUP28694.1, rpoE_5, CUP30502.1, CUP34991.1, CUP35857.1, CUP35891.1, rpoE_7, CUP43011.1, sigM_3, CUP43269.1, CUP46057.1, fecI_6, CUP46131.1, CUP69064.1, CUP69094.1, CUP69116.1, CUP69142.1, CUP69176.1, CUP70312.1, CUP70344.1
FecR protein, and Sigma-70 region 2: rpoE_1, CUO42605.1, CUO68181.1, sigV_1, CUO68244.1, CUO77304.1, CUO77342.1, CUO80795.1, CUO80858.1, CUO82006.1, fecI_1, CUO82718.1, CUO82754.1, CUO87546.1, CUO87754.1, CUO87782.1, CUO88351.1, CUO88424.1, CUO88661.1, CUO88727.1, CUO93547.1, CUO93646.1, rpoE_4, CUO98194.1, CUO98226.1, CUO98328.1, CUP00832.1, CUP00863.1, CUP21867.1, CUP22029.1, fecI_4, CUP22086.1, CUP28694.1, rpoE_5, CUP30502.1, CUP34991.1, CUP35857.1, CUP35891.1, rpoE_7, CUP43011.1, sigM_3, CUP43269.1, CUP69064.1, CUP70312.1, CUP70344.1
FecR protein, and Sigma-70 region 2: CUO77304.1, CUO77342.1, CUO80795.1, CUO80858.1, CUO82006.1, fecI_1, CUO82718.1, CUO82754.1, CUO87546.1, CUO87754.1, CUO87782.1, CUO88351.1, CUO88424.1, CUO88661.1, CUO88727.1, CUO93547.1, CUO93646.1, rpoE_4, CUO98194.1, CUO98226.1, CUO98328.1, CUP00832.1, CUP00863.1, CUP21867.1, CUP22029.1, fecI_4, CUP22086.1, CUP28694.1, rpoE_5, CUP30502.1, CUP34991.1, CUP35857.1, CUP35891.1, rpoE_7, CUP43011.1, sigM_3, CUP43269.1, CUP69064.1, CUP70312.1, CUP70344.1
FecR protein, and Sigma-70 region 2: CUO77342.1, CUO80795.1, CUO80858.1, CUO82006.1, fecI_1, CUO82718.1, CUO82754.1, CUO87546.1, CUO87754.1, CUO87782.1, CUO88351.1, CUO88424.1, CUO88661.1, CUO88727.1, CUO93547.1, CUO93646.1, CUO98194.1, CUO98226.1, CUP00832.1, CUP00863.1, CUP21867.1, CUP22029.1, fecI_4, CUP22086.1, CUP28694.1, rpoE_5, CUP30502.1, CUP34991.1, CUP35857.1, CUP35891.1, sigM_3, CUP43269.1, CUP69064.1, CUP70312.1, CUP70344.1
FecR protein, and Sigma-70 region 2: CUO77342.1, CUO80795.1, CUO80858.1, CUO82718.1, CUO82754.1, CUO87546.1, CUO87754.1, CUO87782.1, CUO88351.1, CUO88424.1, CUO88661.1, CUO88727.1, CUO93547.1, CUO93646.1, CUO98194.1, CUO98226.1, CUP00832.1, CUP00863.1, CUP21867.1, CUP30502.1, CUP34991.1, CUP35857.1, CUP35891.1, sigM_3, CUP43269.1, CUP69064.1, CUP70312.1, CUP70344.1
FecR protein, and RNA polymerase sigma-70, Bacteroidetes type: CUO77342.1, CUO80795.1, CUO80858.1, CUO82718.1, CUO82754.1, CUO87546.1, CUO87754.1, CUO87782.1, CUO88351.1, CUO88424.1, CUO88661.1, CUO88727.1, CUP30502.1, CUP34991.1, CUP35857.1, CUP35891.1, sigM_3, CUP43269.1, CUP69064.1
FecR protein, and Sigma-70, region 4: CUO77342.1, CUO82718.1, CUO82754.1, CUO87754.1, CUO87782.1, CUO88351.1, CUO88424.1, CUO88661.1, CUO88727.1, CUP30502.1, CUP34991.1, CUP35857.1, CUP35891.1, CUP69064.1
Sigma-70, region 4, and FecR protein: CUO88351.1, CUO88424.1, CUO88661.1, CUO88727.1, CUP35857.1, CUP35891.1
Cellular amino acid biosynthetic process, and Phenylalanine, tyrosine and tryptophan biosynthesis: hisK, ramA_1, dapL_1, dapF, asnB, dapA, nspC, hisB, hisC, hisD, hisG, lysC_1, aroB, aroQ, alr, asd, trpB_1, dapB, aroA, argE, rocF, rocD2, CUO96881.1, argH, asnA, argF, argD, argC, argG, CUP07384.1, argR, argB, aspC, lysA, lysC_2, hisE, hisF, hisA, hisH, aroE, aroK, ald2, aroC, pheA, dapL_2, aroF, CUP66445.1, patA, trpB_2, trpE, trpG, trpD2, trpC, trpF, trpA, CUP82664.1
Sigma-70, region 4, and FecR protein: CUO80795.1, CUO80858.1, CUO87546.1, sigM_3, CUP43269.1
Lysine biosynthesis, and Arginine biosynthetic process: ramA_1, dapL_1, dapF, asnB, dapA, nspC, lysC_1, alr, asd, dapB, argE, rocF, rocD2, argH, asnA, argF, argD, argC, argG, CUP07384.1, argR, argB, lysA, lysC_2, ald2, dapL_2, patA, CUP82664.1
Fe(2+)-dicitrate sensor, transmembrane component, and Sigma-70, region 4: CUO93646.1, CUO98194.1, CUO98226.1, CUP70312.1, CUP70344.1
